Organism: Solitalea koreensis. Proteins placed by automatic annotation (unreviewed entries).

Member: thymidylate synthase (EC 2.1.1.45). Genes: thyA (SAMN06265350_10651, A0A521D8D3)
  dUMP + (6R)-5,10-methylene-5,6,7,8-tetrahydrofolate = 7,8-dihydrofolate + dTMP [RHEA:12104]

Pathway: dTTP biosynthesis (pyrimidine metabolism) in Solitalea koreensis.
